Clusters of the STRING functional association network
Organism: Bacillus subtilis subsp. subtilis str. 168

Mostly uncharacterized, incl. Protein of unknown function DUF2705, and Bacterial Pleckstrin homology domain: yddR, yddS, yeeD, yezA, yhzB, yhfO, yjqA, pit, ykaA, htpK, htpX, rok, yncB, yncM, yoeC, yoaM, yoaW, yopL, bdbB, sunS, bdbA, sunT, sunA, yqzG, ytzA, ytcJ, paiB, paiA, yutK, yvbH, yxaJ, yxaI, yybN, yybM, yybL, yybK, yybJ, yybB, yybA, yyaT, yyaS
Mixed, incl. Bacterial Pleckstrin homology domain, and Metallo-beta-lactamase: yddR, yddS, yeeD, yezA, yhfO, yjqA, pit, ykaA, yncB, yncM, yoaW, yopL, yqzG, yvbH, yybB, yybA, yyaT, yyaS
Mixed, incl. Bacterial Pleckstrin homology domain, and Phosphate transporter: yeeD, yezA, yhfO, yjqA, pit, ykaA, yncB, yncM, yoaW, yopL, yqzG, yvbH, yybA
Mixed, incl. Thermonuclease active site, and Transcriptional regulator MarR-type, conserved site: yeeD, yezA, yhfO, yncB, yybA
Mixed, incl. Uncharacterized protein YczE/YyaS-like, and Glucosamine 6-phosphate N-acetyltransferase: yddR, yddS, yybB, yyaT, yyaS
Base-excision repair, and 6-O-methylguanine DNA methyltransferase, DNA binding domain: alkA, adaA, adaB, mutT, yfjP, mutY, ogt, nth, nfo, aag, exoA
DNA-(apurinic or apyrimidinic site) endonuclease activity, and Endonuclease III: mutT, mutY, ogt, nth, nfo, exoA
Mixed, incl. Protein of unknown function DUF2705, and Protein-disulfide reductase activity: htpK, htpX, rok, yoeC, yoaM, bdbB, sunS, bdbA, sunT, sunA, ytzA, ytcJ, yxaJ, yxaI, yybN, yybM, yybL, yybK, yybJ
Mixed, incl. Protein of unknown function DUF2705, and Protein-disulfide reductase activity: bdbB, sunS, bdbA, sunT, sunA, yxaJ, yxaI, yybN, yybM, yybL, yybK, yybJ
Mixed, incl. DsbB-like superfamily, and Bacteriocin transport: bdbB, sunS, bdbA, sunT, sunA
Protein of unknown function DUF2705, and ABC transporter-like, conserved site: yybN, yybM, yybL, yybK, yybJ
Mixed, incl. Peptidase M48, and Amidohydrolase family: htpK, htpX, rok, ytzA, ytcJ
Transcription regulator AsnC-like, and Chromate transport: ybfE, lrpA, lrpB, yddQ, yezC, yugI, yugH, yugG, ywrC, ywrB, ywrA
Transcription regulator AsnC-like, and Ribosomal protein S1-like: lrpA, yezC, yugI, yugH, yugG
Mostly uncharacterized, incl. IDEAL domain, and Hydrolase activity, acting on acid carbon-carbon bonds: yczH, yczJ, yisK, yocL, yoyB, yodL, yozD, yoyF, yodN, yppE, yppD, ypiB, yukJ
Mixed, incl. IDEAL domain, and Hydrolase activity, acting on acid carbon-carbon bonds: yisK, yodL, yppE, yppD, ypiB, yukJ
Mixed, incl. Coiled coil: yocL, yoyB, yozD, yoyF, yodN
Mixed, incl. Sporulation protein YjcZ-like, and methylmalonyl-CoA epimerase activity: ycxB, yczM, yczN, ydeK, ydzH, ydjB, ydjC, yetH, ygaK, senS, yjzF, yjzG, yjcO, yrkS, yraK, yuzJ, sspG, yurS, yurT, yuzN, ywhH, ywdA, yyaQ, yyaP, yyaJ
Mostly uncharacterized, incl. methylmalonyl-CoA epimerase activity, and RibD C-terminal domain: ycxB, ydeK, ydjB, ydjC, yetH, yrkS, yraK, sspG, yurS, yurT, yuzN, ywhH, ywdA, yyaQ, yyaP, yyaJ
Mostly uncharacterized, incl. Aminoacyl-tRNA editing domain, and methylmalonyl-CoA epimerase activity: ycxB, ydeK, ydjC, yrkS, yraK, sspG, yurS, yurT, yuzN, ywhH, yyaJ
Mixed, incl. Alpha/beta hydrolase fold, and EamA-like transporter family: ycxB, ydeK, ydjC, yrkS, yraK
Alkylbase DNA N-glycosylase activity, and 6-O-methylguanine DNA methyltransferase, DNA binding domain: alkA, adaA, adaB, yfjP, aag
Sporulation protein YjcZ-like, and RNA polymerase sigma factor, region 3/4-like: yczM, yczN, yjzF, yjzG, yjcO, yuzJ
Mixed, incl. Transcription regulator PadR, N-terminal, and Base-excision repair, AP site formation: ung, ywdF, ywdE, ywdD, ywzG
Mostly uncharacterized, incl. Coiled coil, and 3D domain: yorZ, yorY, yorX, yorW, yorV, yorT, yorS, yorR, yorQ, yorP, yorO, yorN, yorM, yorK, yorJ, yorI, yorH, yorG, yorF, yorE, yonO, yonN, yonK, yonJ, yonI, yonH, yonG, yonF, yonE, yonD, yonC, yonB, yonA, yomZ, yomY, yomX, yomW, yomV, yomU, youA, yomT, yomS, yomR, yomP, yomO, yomN, yomM, cwlP, yomG, yomF, yomE, yuiC
Mostly uncharacterized, incl. DNA condensation, and Protein of unknown function XkdX: yonO, yonN, yonK, yonJ, yonI, yonH, yonG, yonF, yonE, yonD, yonC, yonB, yonA, yomZ, yomY, yomX, yomW, yomV, yomU, youA, yomT, yomS, yomR, yomP, yomO, yomN, yomM
Mostly uncharacterized, incl. Protein of unknown function XkdX, and Core-binding (CB) domain: yonH, yonG, yonF, yonE, yonD, yonC, yonB, yonA, yomZ, yomY, yomX, yomW, yomV, yomU, youA, yomT, yomS, yomR, yomP, yomO, yomN, yomM
Mostly uncharacterized, incl. Protein of unknown function XkdX, and Core-binding (CB) domain: yonD, yonC, yonB, yonA, yomY, yomX, yomW, yomV, yomU, youA, yomT, yomS, yomR, yomP, yomO, yomN, yomM
Mostly uncharacterized, incl. Innate Immune System, and Coiled coil: yonD, yonC, yonB, yonA, yomY, yomX, yomW, yomV, yomU, youA, yomT
Mixed, incl. Infection with Mycobacterium tuberculosis: yonA, yomY, yomX, yomW, yomV
Mixed, incl. Protein of unknown function XkdX, and Core-binding (CB) domain: yomS, yomR, yomP, yomO, yomN, yomM
Cytosolic ribosome: rpsG, rplD, rplW, rplB, rpsC, rpmC, rpsQ, rplNA, rplX, rplE, rpsNA, rpsH, rplF, rplR, rpmD, rplO, rpmJ
Uncharacterized: yonH, yonG, yonF, yonE, yomZ
RNA-DNA hybrid ribonuclease activity, and Nucleoside salvage: rnhB, ypeQ, ypeP, ypdP, ypdQ, rnhC
Mostly uncharacterized, incl. RecJ, OB domain, and Thymidylate kinase: yorZ, yorY, yorX, yorW, yorV, yorT, yorS, yorR, yorQ, yorP, yorO, yorN, yorK, yorJ, yorI, yorH, yorG, yorF, yorE
Mostly uncharacterized, incl. Thymidylate kinase, and 5(3)-deoxyribonucleotidase: yorZ, yorY, yorX, yorW, yorV, yorT, yorS, yorR, yorQ, yorP, yorO, yorN, yorE
Mixed, incl. Thymidylate kinase, and 5(3)-deoxyribonucleotidase: yorT, yorS, yorR, yorQ, yorP
Uncharacterized: yorZ, yorY, yorX, yorW, yorV, yorE
Mixed, incl. RecJ, OB domain, and DNA Primase, CHC2-type zinc finger: yorK, yorJ, yorI, yorH, yorG, yorF
Mostly uncharacterized, incl. HNH nuclease, and YspA SLOG family: yozM, yotM, yotL, yotK, yotJ, yotI, yotH, yotG, yotF, yotE, yotD, yotC, yotB, yosX, yosW, yosQ, yosL, yosK, yosJ, yosI, yosH, yosG, yosF, yosE, yosD, yosC, yosB, yoqS, yoqR, yoqP, yoqO, yoqN, yoqL, yoqK, yoqJ, yoqI, yoqH, yoqG, yoqF, yoqE, yoqD, yoqC, yoqB, yoqA, yopZ, yopY, yopX, yopW, yopV
